Amino acid metabolism > biosynthesis > aspartate family > aspartate-derived amino acids > methionine > transsulfuration pathway
Pisum sativum, MapMan bin assignment (PLAZA 5.0)

Identifier: 4.1.2.2.6.1
Parent bin: Amino acid metabolism > biosynthesis > aspartate family > aspartate-derived amino acids > methionine
Child terms with annotated genes: Amino acid metabolism > biosynthesis > aspartate family > aspartate-derived amino acids > methionine > transsulfuration pathway > cystathionine gamma-synthase (1); Amino acid metabolism > biosynthesis > aspartate family > aspartate-derived amino acids > methionine > transsulfuration pathway > cystathionine beta-lyase (1)

Amino acid metabolism > biosynthesis > aspartate family > aspartate-derived amino acids > methionine > transsulfuration pathway > cystathionine gamma-synthase (1):
- Psat3g199280

Amino acid metabolism > biosynthesis > aspartate family > aspartate-derived amino acids > methionine > transsulfuration pathway > cystathionine beta-lyase (1):
Psat6g070960
